Arginine and proline metabolism in Natronincola peptidivorans DSM 18979
Subsystem of EMBL GEMs Natronincola peptidivorans DSM 18979, a genome-scale metabolic model of Natronincola peptidivorans DSM 18979. It holds 30 reactions and 30 genes.
The model file names no subsystems; reactions are grouped by the subsystem or pathway that their identifiers have in BiGG, VMH, KEGG or MetaCyc, so a group may be only a fragment of its pathway.

1. Acetylornithine deacetylase (ACODA), EC 3.5.1.16
   N2-Acetyl-L-ornithine + H2O => Acetate + Ornithine  (cytosol)

2. Ornithine carbamoyltransferase (OCBT), EC 2.1.3.3
   Carbamoyl phosphate + Ornithine <=> L-Citrulline + H+ + Phosphate  (cytosol)
   Genes: WP_090440824.1

3. Argininosuccinate synthase (ARGSS), EC 6.3.4.5
   L-Aspartate + ATP + L-Citrulline => AMP + N(omega)-(L-Arginino)succinate + H+ + Diphosphate  (cytosol)
   Genes: WP_090441615.1

4. Argininosuccinate lyase (ARGSL), EC 4.3.2.1
   N(omega)-(L-Arginino)succinate <=> L-Arginine + Fumarate  (cytosol)
   Genes: WP_090440259.1

5. Arginine decarboxylase (ARGDC), EC 4.1.1.19
   L-Arginine + H+ => Agmatine + CO2  (cytosol)
   Genes: WP_090442419.1 or WP_090443337.1

6. Agmatinase (AGMT), EC 3.5.3.11
   Agmatine + H2O => Putrescine + Urea  (cytosol)
   Genes: WP_090442791.1

7. Putrescine Transaminase (PTRCTA), EC 2.6.1.82
   2-Oxoglutarate + Putrescine => 4-Aminobutanal + L-Glutamate  (cytosol)
   Genes: WP_090441619.1

8. N-acetylglutamate synthase (ACGS), EC 2.3.1.1
   Acetyl-CoA + L-Glutamate => N-Acetyl-L-glutamate + CoA + H+  (cytosol)
   Genes: WP_090446005.1 or WP_090446048.1

9. Acetylglutamate kinase (ACGK), EC 2.7.2.8
   N-Acetyl-L-glutamate + ATP => N-Acetyl-L-glutamyl 5-phosphate + ADP  (cytosol)
   Genes: WP_090446045.1

10. N-acetyl-g-glutamyl-phosphate reductase (AGPR), EC 1.2.1.38
   N-Acetyl-L-glutamate 5-semialdehyde + NADP+ + Phosphate <=> N-Acetyl-L-glutamyl 5-phosphate + H+ + NADPH  (cytosol)
   Genes: WP_090446052.1

11. Acetylornithine transaminase (ACOTA), EC 2.6.1.11
   N2-Acetyl-L-ornithine + 2-Oxoglutarate <=> N-Acetyl-L-glutamate 5-semialdehyde + L-Glutamate  (cytosol)
   Genes: WP_090445829.1 or WP_090446042.1

12. Glutamate 5-kinase (GLU5K), EC 2.7.2.11
   ATP + L-Glutamate => ADP + L-Glutamate 5-phosphate  (cytosol)
   Genes: WP_090442938.1

13. Glutamate-5-semialdehyde dehydrogenase (G5SD), EC 1.2.1.41
   L-Glutamate 5-phosphate + H+ + NADPH => L-Glutamate 5-semialdehyde + NADP+ + Phosphate  (cytosol)
   Genes: WP_090442940.1

14. L-glutamate 5-semialdehyde dehydratase (spontaneous) (G5SADs)
   L-Glutamate 5-semialdehyde => 1-Pyrroline-5-carboxylate + H+ + H2O  (cytosol)
   Genes: none (spontaneous)

15. Pyrroline-5-carboxylate reductase (P5CR), EC 1.5.1.2
   1-Pyrroline-5-carboxylate + 2 H+ + NADPH => NADP+ + L-Proline  (cytosol)
   Genes: WP_090442935.1 or WP_090445469.1

16. Pyrroline-5-carboxylate reductase(nadh) (P5CRx), EC 1.5.99.8
   1-Pyrroline-5-carboxylate + 2 H+ + NADH => NAD+ + L-Proline  (cytosol)
   Genes: WP_090442935.1

17. 2-keto-4-methylthiobutyrate transamination (UNK3), EC 2.6.1.5, 2.6.1.57
   L-Glutamate + 2-keto-4-methylthiobutyrate => 2-Oxoglutarate + L-Methionine  (cytosol)
   Genes: WP_090440284.1

18. 4-aminobutyrate transaminase (ABTA), EC 2.6.1.19
   4-Aminobutanoate + 2-Oxoglutarate => L-Glutamate + Succinic semialdehyde  (cytosol)
   Genes: WP_090440012.1 or WP_090446042.1

19. Succinate-semialdehyde dehydrogenase (NAD) (SSALx), EC 1.2.1.24
   H2O + NAD+ + Succinic semialdehyde => 2 H+ + NADH + Succinate  (cytosol)
   Genes: WP_090441088.1 or WP_090441192.1

20. Succinate-semialdehyde dehydrogenase (NADP) (SSALy), EC 1.2.1.79
   H2O + NADP+ + Succinic semialdehyde => 2 H+ + NADPH + Succinate  (cytosol)
   Genes: WP_090441088.1

21. Ornithine transaminase (ORNTA), EC 2.6.1.13
   2-Oxoglutarate + Ornithine => L-Glutamate + L-Glutamate 5-semialdehyde  (cytosol)
   Genes: WP_090441619.1 or WP_090446042.1

22. Spermidine synthase (SPMS), EC 2.5.1.16
   S-Adenosylmethioninamine + Putrescine => 5-Methylthioadenosine + H+ + Spermidine  (cytosol)
   Genes: WP_090442787.1

23. Methylthioadenosine nucleosidase (MTAN), EC 3.2.2.9
   5-Methylthioadenosine + H2O => 5-Methylthio-D-ribose + Adenine  (cytosol)
   Genes: WP_090437807.1

24. 5-methylthioribose kinase (MTRK), EC 2.7.1.100
   5-Methylthio-D-ribose + ATP => ADP + H+ + 5-Methylthio-5-deoxy-D-ribose 1-phosphate  (cytosol)
   Genes: WP_090442645.1

25. 5-methylthioribose-1-phosphate isomerase (MTRI), EC 5.3.1.23
   5-Methylthio-5-deoxy-D-ribose 1-phosphate <=> 5-Methylthio-5-deoxy-D-ribulose 1-phosphate  (cytosol)
   Genes: WP_090442661.1

26. 5-Methylthio-5-deoxy-D-ribulose 1-phosphate dehydratase (MDRPD), EC 4.2.1.109
   5-Methylthio-5-deoxy-D-ribulose 1-phosphate => H2O + 2,3-diketo-5-methylthio-1-phosphopentane  (cytosol)

27. 2,3-diketo-5-methylthio-1-phosphopentane degradation reaction (DKMPPD)
   H2O + O2 + 2,3-diketo-5-methylthio-1-phosphopentane => Formate + 2 H+ + Phosphate + 2-keto-4-methylthiobutyrate  (cytosol)

28. Ornithine Decarboxylase (ORNDC), EC 4.1.1.17
   H+ + Ornithine => CO2 + Putrescine  (cytosol)
   Genes: WP_090443337.1

29. Adenosylmethionine decarboxylase (ADMDC), EC 4.1.1.50
   S-Adenosyl-L-methionine + H+ => S-Adenosylmethioninamine + CO2  (cytosol)
   Genes: WP_090443327.1

30. Carbamoyl-phosphate synthase (glutamine-hydrolysing) (CBPS), EC 6.3.5.5
   2 ATP + L-Glutamine + H2O + Bicarbonate => 2 ADP + Carbamoyl phosphate + L-Glutamate + 2 H+ + Phosphate  (cytosol)
   Genes: (WP_090441221.1 and WP_090441224.1) or (WP_090446036.1 and WP_090446039.1)